Organism: Gordonia mangrovi. Proteins placed by automatic annotation (unreviewed entries).

Member: UDP-glucose 4-epimerase (EC 5.1.3.2). Genes: galE (GIY30_02045, A0A6L7GKT0), galE (GIY30_20390, A0A6L7GXC6)
  UDP-alpha-D-glucose = UDP-alpha-D-galactose [RHEA:22168]

Pathway: galactose metabolism (carbohydrate metabolism) in Gordonia mangrovi.
